Wybutosine-tRNA(Phe) biosynthesis in Gossypium barbadense

Class: tRNA modification. Proteins placed by automatic annotation (unreviewed entries).

Member: tRNA 4-demethylwyosine synthase (AdoMet-dependent) (EC 4.1.3.44). Genes: ES319_D01G125700v1 (A0A5J5SMQ9), ES319_A01G118900v1 (A0A5J5WXU2)
  N(1)-methylguanosine(37) in tRNA(Phe) + pyruvate + S-adenosyl-L-methionine = 4-demethylwyosine(37) in tRNA(Phe) + 5'-deoxyadenosine + L-methionine + CO2 + H2O [RHEA:36347]
Member: tRNA(Phe) (4-demethylwyosine(37)-C(7)) aminocarboxypropyltransferase (EC 2.5.1.114). Genes: ES319_D05G179100v1 (A0A5J5RFH8), ES319_A05G178600v1 (A0A5J5VPQ2)
  4-demethylwyosine(37) in tRNA(Phe) + S-adenosyl-L-methionine = 4-demethyl-7-[(3S)-3-amino-3-carboxypropyl]wyosine(37) in tRNA(Phe) + S-methyl-5'-thioadenosine + H(+) [RHEA:36355]
Member: tRNA(Phe) 7-[(3-amino-3-carboxypropyl)-4-demethylwyosine(37)-N(4)]-methyltransferase (EC 2.1.1.282); tRNA(Phe) (4-demethylwyosine(37)-C(7)) aminocarboxypropyltransferase (EC 2.5.1.114). Genes: ES319_D05G179100v1 (A0A5J5RJE9), ES319_A05G178600v1 (A0A5J5VQH6)
  4-demethyl-7-[(3S)-3-amino-3-carboxypropyl]wyosine(37) in tRNA(Phe) + S-adenosyl-L-methionine = 7-[(3S)-3-amino-3-carboxypropyl]wyosine(37) in tRNA(Phe) + S-adenosyl-L-homocysteine + H(+) [RHEA:36635]
  4-demethylwyosine(37) in tRNA(Phe) + S-adenosyl-L-methionine = 4-demethyl-7-[(3S)-3-amino-3-carboxypropyl]wyosine(37) in tRNA(Phe) + S-methyl-5'-thioadenosine + H(+) [RHEA:36355]
